4 hydroxyphenylacetate catabolism in Idiomarina planktonica CGMCC 1 12458
Subsystem of EMBL GEMs Idiomarina planktonica CGMCC 1 12458, a genome-scale metabolic model of Idiomarina planktonica CGMCC 1 12458. It holds 4 reactions and 1 gene.
The model file names no subsystems; reactions are grouped by the subsystem or pathway that their identifiers have in BiGG, VMH, KEGG or MetaCyc, so a group may be only a fragment of its pathway.

- O2 + 3-4-Dihydroxyphenylacetate → H+ + 2-Hydroxy-5-carboxymethylmuconate-Semialdehyde in the cytosol. 3 4 dihydroxyphenylacetate 2 3 dioxygenase (EC 1.13.11.15), no gene assigned.
- H2O + NAD+ + 2-Hydroxy-5-carboxymethylmuconate-Semialdehyde → 2 H+ + NADH + 5-Carboxymethyl-2-hydroxymuconate in the cytosol. 4 carboxy 2 hydroxymuconate 6 semialdehyde dehydrogenase (EC 1.2.1.60), no gene assigned.
- 5-Carboxymethyl-2-hydroxymuconate → 5-Carboxy-2-oxohept-3-enedioate in the cytosol. 5 carboxymethyl 2 hydroxymuconate delta isomerase (EC 5.3.3.10), no gene assigned.
- H+ + 5-Carboxy-2-oxohept-3-enedioate → CO2 + 2-Hydroxyhepta-2-4-dienedioate in the cytosol. 5 carboxy 2 oxohept 3 enedioate decarboxylation, encoded by WP_086434719.1.